One subsystem of Gut microbiome atlas model msp_1031, a genome-scale metabolic model of unclassified Sutterella (metagenomic species pangenome msp_1031): 4 reactions.
The model file names no subsystems; reactions are grouped by the subsystem or pathway that their identifiers have in BiGG, VMH, KEGG or MetaCyc, so a group may be only a fragment of its pathway.

reaction | equation | compartment | EC | gene rule | PMID
D-Glucuronolactone:NAD+ oxidoreductase | 2 H2O + NAD + Glucurone -> NADH + 3 H+ + D-Glucarate | cytosol | 1.2.1.3 | - | -
rxn07486 | L-Ascorbate + H+ + Protein N-pros-phosphohistidine -> Protein histidine + L-Ascorbate 6-phosphate | cytosol | 2.7.1.69 | - | -
L-ascorbate 6-phosphate lactonase | H2O + L-Ascorbate 6-phosphate -> 3-keto-L-gulonate-6-phosphate | cytosol | 3.1.1.- | - | -
rxn07489 | H2O + L-Galactose 1-phosphate -> Phosphate + H+ + L-Galactose | cytosol | 3.1.3.- | - | -

Subsystem: Ascorbate and aldarate metabolism